Organism: Photorhabdus laumondii sub laumondii TTO1, genome GCF_000196155.1 (Gammaproteobacteria); 5 of 10 orthologous groups of one pathway present.

- AcoB, Pyruvate/2-oxoglutarate/acetoin dehydrogenase complex, dehydrogenase (E1) component, beta subunit (COG0022; EC 1.2.4.1): PLU_RS09400 (WP_011146148.1, 665 aa), PLU_RS13865 (WP_011147015.1, 650 aa)
  N(6)-[(R)-lipoyl]-L-lysyl-[protein] + pyruvate + H(+) = N(6)-[(R)-S(8)-acetyldihydrolipoyl]-L-lysyl-[protein] + CO2
- AceF, Pyruvate/2-oxoglutarate dehydrogenase complex, dihydrolipoamide acyltransferase (E2) component (COG0508; EC 2.3.1.12): PLU_RS07195 (WP_011145736.1, 406 aa), PLU_RS09405 (WP_011146149.1, 521 aa), PLU_RS13870 (WP_011147016.1, 935 aa), PLU_RS17950 (WP_011147789.1, 532 aa)
  N(6)-[(R)-dihydrolipoyl]-L-lysyl-[protein] + acetyl-CoA = N(6)-[(R)-S(8)-acetyldihydrolipoyl]-L-lysyl-[protein] + CoA
- AcoA, TPP-dependent pyruvate or acetoin dehydrogenase subunit alpha (COG1071; EC 1.2.4.1): PLU_RS09400 (WP_011146148.1, 665 aa), PLU_RS13865 (WP_011147015.1, 650 aa)
  N(6)-[(R)-lipoyl]-L-lysyl-[protein] + pyruvate + H(+) = N(6)-[(R)-S(8)-acetyldihydrolipoyl]-L-lysyl-[protein] + CO2
- PflD, Pyruvate-formate lyase (COG1882; EC 2.3.1.54): PLU_RS08125 (WP_011145905.1, 760 aa)
  formate + acetyl-CoA = pyruvate + CoA
- AceE, Pyruvate dehydrogenase complex, dehydrogenase (E1) component (COG2609; EC 1.2.4.1): PLU_RS17955 (WP_011147790.1, 887 aa)
  N(6)-[(R)-lipoyl]-L-lysyl-[protein] + pyruvate + H(+) = N(6)-[(R)-S(8)-acetyldihydrolipoyl]-L-lysyl-[protein] + CO2
Not found in this genome: PorA (COG0674), PorB (COG1013), PorG (COG1014), PorD (COG1144), PDC1 (COG3961)

Pathway or system: Pyruvate oxidation.
